MMR (Mouse-GEM): Carnitine shuttle (peroxisomal)
Organism: Mus musculus
8 reactions and 7 genes.

1. HMR_3027
   L-carnitine [cytosol] + malonyl-carnitin [peroxisome] <=> L-carnitine [peroxisome] + malonyl-carnitin [cytosol]

2. HMR_3028, EC 2.3.1.21
   CoA + malonyl-carnitin <=> L-carnitine + malonyl-CoA  (peroxisome)
   Genes: Cpt1a or Cpt1b or Cpt1c

3. HMR_3029
   L-carnitine [cytosol] + O-acetylcarnitine [peroxisome] <=> L-carnitine [peroxisome] + O-acetylcarnitine [cytosol]

4. HMR_3030, EC 2.3.1.7
   CoA + O-acetylcarnitine <=> acetyl-CoA + L-carnitine  (peroxisome)
   Genes: Crat

5. HMR_3033
   L-carnitine [cytosol] + L-octanoylcarnitine [peroxisome] <=> L-carnitine [peroxisome] + L-octanoylcarnitine [cytosol]
   Genes: Slc25a20 or Slc25a29

6. HMR_3034, EC 2.3.1.137
   CoA + L-octanoylcarnitine <=> L-carnitine + octanoyl-CoA  (peroxisome)
   Genes: Crot

7. HMR_3035
   L-carnitine [cytosol] + O-propanoylcarnitine [peroxisome] <=> L-carnitine [peroxisome] + O-propanoylcarnitine [cytosol]
   Genes: Slc25a20 or Slc25a29

8. HMR_3037, EC 2.3.1.137
   CoA + O-propanoylcarnitine <=> L-carnitine + propanoyl-CoA  (peroxisome)
   Genes: Crat

Genes: Cpt1a, Cpt1b, Cpt1c, Crat, Slc25a20, Slc25a29, Crot